# alpha-Linolenic acid metabolism - Muntiacus reevesi (Reeves' muntjac)
KEGG pathway mree00592
Organism: Muntiacus reevesi (Reeves' muntjac) (Eukaryotes > Animals > Mammals > Artiodactyla)
Genes are placed on KEGG's reference pathway by orthology. The organism may not use every step.
Class: Metabolism > Lipid metabolism

[Reactions]
- OPC8-CoA => trans-2-Enoyl-OPC8-CoA. OPC8-CoA + FAD <=> trans-2-Enoyl-OPC8-CoA + FADH2 (R07888, EC 1.3.3.6). Catalysed by acyl-CoA oxidase: ACOX1 (136149041), ACOX3 (136152683).
- 3-Oxo-OPC8-CoA => OPC6-CoA. OPC6-CoA + Acetyl-CoA <=> CoA + 3-Oxo-OPC8-CoA (R07891, EC 2.3.1.16). Catalysed by acetyl-CoA acyltransferase 1: ACAA1 (136166571).
- OPC6-CoA => trans-2-Enoyl-OPC6-CoA. OPC6-CoA + FAD <=> trans-2-Enoyl-OPC6-CoA + FADH2 (R07892, EC 1.3.3.6). Catalysed by acyl-CoA oxidase: ACOX1, ACOX3.
- 3-Oxo-OPC6-CoA => OPC4-CoA. OPC4-CoA + Acetyl-CoA <=> CoA + 3-Oxo-OPC6-CoA (R07895, EC 2.3.1.16). Catalysed by acetyl-CoA acyltransferase 1: ACAA1.
- OPC4-CoA => trans-2-Enoyl-OPC4-CoA. OPC4-CoA + FAD <=> trans-2-Enoyl-OPC4-CoA + FADH2 (R07896, EC 1.3.3.6). Catalysed by acyl-CoA oxidase: ACOX1, ACOX3.
- 3-Oxo-OPC4-CoA => (+)-7-Isojasmonic acid CoA. (+)-7-Isojasmonic acid CoA + Acetyl-CoA <=> CoA + 3-Oxo-OPC4-CoA (R07899, EC 2.3.1.16). Catalysed by acetyl-CoA acyltransferase 1: ACAA1.
- (9Z,12Z,15Z)-Octadecatrienoic acid => Stearidonic acid. (9Z,12Z,15Z)-Octadecatrienoic acid + Reduced acceptor + Oxygen <=> Stearidonic acid + Acceptor + 2 H2O (R07861, EC 1.14.19.-). Catalysed by acyl-CoA 6-desaturase (Delta-6 desaturase): FADS2 (136169613).
- Phosphatidylcholine => (9Z,12Z,15Z)-Octadecatrienoic acid. Phosphatidylcholine + H2O <=> 1-Acyl-sn-glycero-3-phosphocholine + (9Z,12Z,15Z)-Octadecatrienoic acid (R07859, EC 3.1.1.4). Catalysed by secretory phospholipase A2: PLA2G1B (136145436), PLA2G3 (136146053), PLA2G12A (136148022), 136157368, PLA2G12B (136159852), PLA2G2E (136163063), 136163064, 136163065, 136163066, PLA2G5 (136163067), PLA2G2F (136163068), 136164074, 136164075, PLA2G2C (136164667); phospholipase B1, membrane-associated: PLB1 (136163961); cytosolic phospholipase A2: PLA2G4A (136169449), PLA2G4F (136171591), PLA2G4B (136171701), PLA2G4D (136172223), PLA2G4E (136172613); calcium-independent phospholipase A2: PLA2G6 (136173924); HRAS-like suppressor 3: 136169667.
- Phosphatidylcholine => (9Z,12Z,15Z)-Octadecatrienoic acid. Phosphatidylcholine + H2O <=> 2-Acyl-sn-glycero-3-phosphocholine + (9Z,12Z,15Z)-Octadecatrienoic acid (R07860, EC 3.1.1.32). Catalysed by HRAS-like suppressor 3: 136169667.
